Nucleotide metabolism > purines > catabolism > S-allantoin synthase (TTL)
Triticum dicoccoides, MapMan bin assignment (PLAZA 5.0)

Identifier: 6.1.5.6
Parent bin: Nucleotide metabolism > purines > catabolism

Genes assigned to this bin (4):
- TRIDC4AG014250
- TRIDC1BG071100
- LOC119290746 (uric acid degradation bifunctional protein TTL-like)
- TRIDC1AG062010
